Lysine degradation - Clostridium bornimense
KEGG pathway clt00310
Organism: Clostridium bornimense (Prokaryotes > Bacteria > Clostridia > Clostridium)
Projected from a reference pathway through KEGG orthologs, so not all of it need apply to this organism.
Class: Metabolism > Amino acid metabolism

Reactions
Acetoacetyl-CoA => Acetyl-CoA. 2 Acetyl-CoA <=> CoA + Acetoacetyl-CoA (R00238, EC 2.3.1.9). Catalysed by acetyl-CoA C-acetyltransferase: thlA (CM240_2289).
Enzyme N6-(dihydrolipoyl)lysine => Enzyme N6-(lipoyl)lysine. Enzyme N6-(dihydrolipoyl)lysine + NAD+ <=> Enzyme N6-(lipoyl)lysine + NADH + H+ (R07618, EC 1.8.1.4). Catalysed by dihydrolipoyl dehydrogenase: CM240_2806.
4-Trimethylammoniobutanal => 4-Trimethylammoniobutanoate. 4-Trimethylammoniobutanal + NAD+ + H2O <=> 4-Trimethylammoniobutanoate + NADH + H+ (R03283, EC 1.2.1.3). Catalysed by aldehyde dehydrogenase (NAD+): ywdH (CM240_0331).
